Pyrimidine salvage in Mameliella alba KU6B

Genome GCF_011405015.1 (Alphaproteobacteria); 7 of 11 orthologous groups present.

- Cdd, Cytidine deaminase (COG0295; EC 3.5.4.5): KU6B_RS21500 (WP_043135829.1, 130 aa)
- SsnA, Cytosine deaminase (COG0402; EC 3.5.4.1): KU6B_RS02945 (WP_252979406.1, 476 aa), KU6B_RS02950 (WP_172428963.1, 391 aa), KU6B_RS04675 (WP_172429136.1, 432 aa), KU6B_RS05010 (WP_172429171.1, 440 aa), KU6B_RS05585 (WP_172429215.1, 409 aa), KU6B_RS12785 (WP_252979561.1, 368 aa), KU6B_RS14130 (WP_172430064.1, 413 aa), KU6B_RS18100 (WP_172430475.1, 453 aa), KU6B_RS26800 (WP_172431553.1, 396 aa), KU6B_RS27040 (WP_172431578.1, 466 aa)
- Upp, Uracil phosphoribosyltransferase (COG0035; EC 2.4.2.9): KU6B_RS21480 (WP_043135834.1, 210 aa)
- DeoA, Thymidine phosphorylase (COG0213; EC 2.4.2.4): KU6B_RS21495 (WP_172430792.1, 430 aa)
- NrdA, Ribonucleotide reductase alpha subunit (COG0209; EC 1.17.4.1): KU6B_RS04765 (WP_172429142.1, 763 aa), KU6B_RS13335 (WP_172429991.1, 1219 aa)
- Tdk, Thymidine kinase (COG1435; EC 2.7.1.21): KU6B_RS01335 (WP_088714176.1, 195 aa)
- URH1, Pyrimidine-specific ribonucleoside hydrolase (COG1957; EC 3.2.2.8): KU6B_RS15160 (WP_172430176.1, 313 aa)
Not found in this genome: PyrR (COG2065), Udk (COG0572), NrdB (COG0208), Udp (COG2820)
